Organism: Aquilegia oxysepala
Source: MapMan bin assignment (PLAZA 5.0)

Component (1):
Aqoxy1G01434

Component (4):
Aqoxy7G01471 Aqoxy5G02248 Aqoxy3G01825 Aqoxy3G00622

MapMan bin: Protein translocation > chloroplast > inner envelope TIC translocation system > AAA-ATPase motor complex > FtsH12-FtsHi subcomplex
Identifier: 23.1.3.4.1
Parent bin: Protein translocation > chloroplast > inner envelope TIC translocation system > AAA-ATPase motor complex
Child terms with annotated genes: Protein translocation > chloroplast > inner envelope TIC translocation system > AAA-ATPase motor complex > FtsH12-FtsHi subcomplex > component FtsH12 (1); Protein translocation > chloroplast > inner envelope TIC translocation system > AAA-ATPase motor complex > FtsH12-FtsHi subcomplex > component FtsHi (4)
